Organism: Triticum aestivum
Source: MapMan bin assignment (PLAZA 5.0)

Genes assigned to this bin (21):
LOC123147988, LOC123127340, LOC123077201, LOC123164285, LOC123061951, TraesCS2B03G0729100, LOC123156493, TraesCS6D03G0393000, LOC123049274, LOC123068688, LOC123044281, LOC123122876, LOC123070648, TraesCS2D03G0386000, LOC123188846, LOC123063619, LOC123105063, LOC123140729, LOC123079062, LOC123139136, LOC123188020

MapMan bin: Protein modification > phosphorylation > TKL protein kinase superfamily > protein kinase (LRR-XV)
Identifier: 18.4.1.15
Parent bin: Protein modification > phosphorylation > TKL protein kinase superfamily
